One subsystem of EMBL GEMs Thermus brockianus GE 1, a genome-scale metabolic model of Thermus brockianus GE 1: 24 reactions and 11 genes.
The model file names no subsystems; reactions are grouped by the subsystem or pathway that their identifiers have in BiGG, VMH, KEGG or MetaCyc, so a group may be only a fragment of its pathway.

1. Acetaldehyde reversible transport
   Acetaldehyde [extracellular space] ⇌ Acetaldehyde [cytosol]
   Genes: none (spontaneous)

2. L alanine reversible transport via proton symport
   L-Alanine [extracellular space] + H+ [extracellular space] ⇌ L-Alanine [cytosol] + H+ [cytosol]
   Genes: WP_071676754.1

3. Alanine-Sodium symporter
   L-Alanine [extracellular space] + Sodium [extracellular space] → L-Alanine [cytosol] + Sodium [cytosol]
   Genes: WP_071676754.1

4. Benzoate transport (diffusion)
   Benzoate [extracellular space] ⇌ Benzoate [cytosol]
   Genes: none (spontaneous)

5. CO2 transporter via diffusion
   CO2 [extracellular space] ⇌ CO2 [cytosol]
   Genes: none (spontaneous)

6. M-diaminopimelic acid ABC transport
   ATP [cytosol] + H2O [cytosol] + Meso-2,6-Diaminoheptanedioate [extracellular space] → Meso-2,6-Diaminoheptanedioate [cytosol] + ADP [cytosol] + H+ [cytosol] + Phosphate [cytosol]

7. Deoxyribose transport via ABC system
   ATP [cytosol] + H2O [cytosol] + Deoxyribose [extracellular space] → ADP [cytosol] + H+ [cytosol] + Phosphate [cytosol] + Deoxyribose [cytosol]

8. Ethanolamine transport via diffusion  extracellular
   Ethanolamine [extracellular space] ⇌ Ethanolamine [cytosol]

9. Glyceraldehyde facilitated diffusion
   D-Glyceraldehyde [extracellular space] ⇌ D-Glyceraldehyde [cytosol]
   Genes: WP_071678227.1

10. Glycerol transport via channel
   Glycerol [cytosol] ⇌ Glycerol [extracellular space]
   Genes: WP_071678227.1

11. Glycine reversible transport via proton symport
   Glycine [extracellular space] + H+ [extracellular space] ⇌ Glycine [cytosol] + H+ [cytosol]
   Genes: WP_071676754.1

12. Guanine transport
   Guanine [extracellular space] ⇌ Guanine [cytosol]

13. H2O transport via diffusion
   H2O [extracellular space] ⇌ H2O [cytosol]
   Genes: none (spontaneous)

14. H2St
   Hydrogen sulfide [extracellular space] ⇌ Hydrogen sulfide [cytosol]
   Genes: none (spontaneous)

15. Potassium reversible transport  via proton symport
   H+ [extracellular space] + Potassium [extracellular space] → H+ [cytosol] + Potassium [cytosol]
   Genes: WP_071677705.1 or WP_084720289.1

16. Lactose transport via proton symport
   H+ [extracellular space] + Lactose [extracellular space] ⇌ H+ [cytosol] + Lactose [cytosol]

17. Maltotetraose transport via ABC system, EC 3.6.3
   ATP [cytosol] + H2O [cytosol] + Maltotetraose [extracellular space] → ADP [cytosol] + H+ [cytosol] + Maltotetraose [cytosol] + Phosphate [cytosol]
   Genes: WP_071676931.1 and WP_071676932.1 and WP_071676933.1

18. Mannose-6-phosphate transport via phosphate antiport
   2 Phosphate [cytosol] + D-Mannose 6-phosphate [extracellular space] → D-Mannose 6-phosphate [cytosol] + 2 Phosphate [extracellular space]

19. Sodium proton antiporter  HNA is 11
   Sodium [cytosol] + H+ [extracellular space] → H+ [cytosol] + Sodium [extracellular space]
   Genes: WP_071676569.1

20. Ammonia reversible transport
   Ammonium [extracellular space] ⇌ Ammonium [cytosol]
   Genes: WP_071677927.1 (can also be spontaneous)

21. O2 transport  diffusion
   O2 [extracellular space] ⇌ O2 [cytosol]
   Genes: none (spontaneous)

22. Spermidine transport out via proton antiport
   Spermidine [cytosol] + H+ [extracellular space] → H+ [cytosol] + Spermidine [extracellular space]
   Genes: WP_071677044.1

23. Uracil transport via facilated diffusion
   Uracil [extracellular space] ⇌ Uracil [cytosol]
   Genes: WP_071676879.1

24. Urea transport via facilitate diffusion
   Urea [extracellular space] ⇌ Urea [cytosol]
   Genes: WP_071678227.1

Genes: WP_071676754.1, WP_071678227.1, WP_071677705.1, WP_084720289.1, WP_071676931.1, WP_071676932.1, WP_071676933.1, WP_071676569.1, WP_071677927.1, WP_071677044.1, WP_071676879.1

Subsystem: Transport, extracellular